A KEGG organism pathway
Organism: Cicer arietinum (chickpea) (Eukaryotes > Plants > Eudicots > Pea family)
The steps and any description are KEGG's general ones. This genome's genes are matched to them by orthology.

Reaction sequence 1
Step 1: L-Glutamate => N-Acetyl-L-glutamate. Acetyl-CoA + L-Glutamate <=> CoA + N-Acetyl-L-glutamate (R00259, EC 2.3.1.1). Catalysed by glutamate N-acetyltransferase / amino-acid N-acetyltransferase: 101501894; amino-acid N-acetyltransferase: 101489253.
Step 2: N-Acetyl-L-glutamate => N-Acetyl-L-glutamate 5-phosphate. ATP + N-Acetyl-L-glutamate <=> ADP + N-Acetyl-L-glutamate 5-phosphate (R02649, EC 2.7.2.8). Catalysed by acetylglutamate kinase: 101502147.
Step 3: N-Acetyl-L-glutamate 5-phosphate => N-Acetyl-L-glutamate 5-semialdehyde. N-Acetyl-L-glutamate 5-semialdehyde + Orthophosphate + NADP+ <=> N-Acetyl-L-glutamate 5-phosphate + NADPH + H+ (R03443, EC 1.2.1.38). Catalysed by N-acetyl-gamma-glutamyl-phosphate reductase: 101514584.
Step 4: N-Acetyl-L-glutamate 5-semialdehyde => N-Acetylornithine. N-Acetylornithine + 2-Oxoglutarate <=> N-Acetyl-L-glutamate 5-semialdehyde + L-Glutamate (R02283, EC 2.6.1.11). Catalysed by acetylornithine aminotransferase: 101512694.
Step 5: N-Acetylornithine => L-Ornithine. N-Acetylornithine + H2O <=> Acetate + L-Ornithine (R00669, EC 3.5.1.14, 3.5.1.16). Catalysed by acetylornithine deacetylase: 101505292; aminoacylase: 101489624. Alternatively: N-Acetylornithine + L-Glutamate <=> L-Ornithine + N-Acetyl-L-glutamate (R02282, EC 2.3.1.35). Catalysed by glutamate N-acetyltransferase / amino-acid N-acetyltransferase: 101501894.

Reaction sequence 2
Step 1: Carbamoyl phosphate + L-Ornithine => L-Citrulline. Carbamoyl phosphate + L-Ornithine <=> Orthophosphate + L-Citrulline (R01398, EC 2.1.3.3). Catalysed by ornithine carbamoyltransferase: 101498623.
Step 2: L-Citrulline + L-Aspartate => N-(L-Arginino)succinate. ATP + L-Citrulline + L-Aspartate <=> AMP + Diphosphate + N-(L-Arginino)succinate (R01954, EC 6.3.4.5). Catalysed by argininosuccinate synthase: 101489509.
Step 3: N-(L-Arginino)succinate => L-Arginine + Fumarate. N-(L-Arginino)succinate <=> Fumarate + L-Arginine (R01086, EC 4.3.2.1). Catalysed by argininosuccinate lyase: 101513178.

Reaction sequence 3 (genes listed for only part of it)
Step 1: Ammonia => L-Glutamine. ATP + L-Glutamate + Ammonia <=> ADP + Orthophosphate + L-Glutamine (R00253, EC 6.3.1.2). Catalysed by glutamine synthetase: 101499598, 101499849, 101502819, 101511058.
Step 2: L-Glutamine => Carbamoyl phosphate. 2 ATP + L-Glutamine + HCO3- + H2O <=> 2 ADP + Orthophosphate + L-Glutamate + Carbamoyl phosphate (R00575, EC 6.3.5.5). Catalysed by carbamoyl-phosphate synthase large subunit: 101495698; carbamoyl-phosphate synthase small subunit: 101502770.
Step 3: Carbamoyl phosphate => L-Citrulline. Reaction R01398 (101498623), as in step 1 of reaction sequence 2.
Step 4: L-Citrulline => N-(L-Arginino)succinate. Reaction R01954 (101489509), as in step 2 of reaction sequence 2.
Step 5: N-(L-Arginino)succinate => L-Arginine. Reaction R01086 (101513178), as in step 3 of reaction sequence 2.
Step 6: L-Arginine => CO2 + Ammonia. Reaction R13308. No gene is listed for this step.

Further reactions
- N-Acetyl-L-citrulline => L-Citrulline. N-Acetyl-L-citrulline + H2O <=> Acetate + L-Citrulline (R09107, EC 3.5.1.16). Catalysed by acetylornithine deacetylase: 101505292.
- L-Arginine => L-Ornithine + Urea. L-Arginine + H2O <=> L-Ornithine + Urea (R00551, EC 3.5.3.1). Catalysed by arginase: 101497220.
- L-Glutamate <=> Ammonia. L-Glutamate + NAD+ + H2O <=> 2-Oxoglutarate + Ammonia + NADH + H+ (R00243, EC 1.4.1.3). Catalysed by glutamate dehydrogenase (NAD(P)+): 101490229, 101493573, 101498663, 101506382, 101510431.
- L-Glutamate <=> Ammonia. L-Glutamate + NADP+ + H2O <=> 2-Oxoglutarate + Ammonia + NADPH + H+ (R00248, EC 1.4.1.3, 1.4.1.4). Catalysed by glutamate dehydrogenase (NAD(P)+): 101490229, 101493573, 101498663, 101506382, 101510431; glutamate dehydrogenase (NADP+): 101498332.
- L-Arginine <=> L-Citrulline. 2 L-Arginine + 4 Oxygen + 3 NADPH + 3 H+ <=> 2 Nitric oxide + 2 L-Citrulline + 3 NADP+ + 4 H2O (R00557, EC 1.14.13.39). Catalysed by nitric oxide-associated protein 1, plant: 101502582.
- L-Glutamine => Ammonia. L-Glutamine + H2O <=> L-Glutamate + Ammonia (R00256, EC 6.3.5.5). Catalysed by carbamoyl-phosphate synthase large subunit: 101495698; carbamoyl-phosphate synthase small subunit: 101502770.
- Urea => Ammonia + HCO3-. Urea + 2 H2O <=> HCO3- + 2 Ammonia (R13420, EC 3.5.1.5). Catalysed by urease: 101514697.
- 2-Oxoglutarate => L-Glutamate. L-Alanine + 2-Oxoglutarate <=> Pyruvate + L-Glutamate (R00258, EC 2.6.1.2). Catalysed by alanine transaminase: 101489034; glutamate--glyoxylate aminotransferase: 101508288.
- 2-Oxoglutarate => L-Glutamate. L-Aspartate + 2-Oxoglutarate <=> Oxaloacetate + L-Glutamate (R00355, EC 2.6.1.1). Catalysed by aspartate aminotransferase, chloroplastic: 101497409; aspartate aminotransferase, cytoplasmic: 101506203; aspartate aminotransferase, mitochondrial: 101504941.

The pathway described above: Arginine biosynthesis - Cicer arietinum (chickpea)
KEGG pathway cam00220
Class: Metabolism > Amino acid metabolism

Modules complete in this genome
- Ornithine biosynthesis, glutamate => ornithine (M00028)
- Arginine biosynthesis, ornithine => arginine (M00844)
